Organism: Calotropis gigantea
Source: CgiganteaCyc enzyme list, placed on PMN pathways by enzyme name (computationally predicted pathway/genome database)

Steps:
1. GDP-α-D-mannose => GDP-4-dehydro-α-D-rhamnose + H2O (EC 4.2.1.47)
   enzyme: GDP-mannose 4,6-dehydratase, encoded by CAL_G005724
2. GDP-4-dehydro-α-D-rhamnose => GDP-4-dehydro-6-deoxy-β-L-galactose (EC 5)
   enzyme: GDP-L-fucose synthase, encoded by CAL_G003157
3. GDP-4-dehydro-6-deoxy-β-L-galactose + NADPH + H+ => GDP-β-L-fucose + NADP+ (EC 1)
   enzyme: GDP-L-fucose synthase, encoded by CAL_G003157

Genes (2): CAL_G005724, CAL_G003157

This is the pathway GDP-L-fucose biosynthesis I (from GDP-D-mannose)

Identifier: PWY-66
Synonyms: GDP-L-fucose biosynthesis I (de novo synthesis)
Pathway class: GDP-sugar Biosynthesis
Linked pathways: GDP-α-D-mannose -> GDP-mannose biosynthesis; GDP-α-D-mannose -> GDP-mannose biosynthesis
Evidence in the reference record: experimental

Summary (from the reference record of this pathway):
General Information: L-Fucose is an important monosaccharide found in a diverse array of organisms. It is a carbohydrate component of bacterial lipopolysaccharides, mammalian and plant glycoproteins (such as the human antigenic glycoproteins or glycolipids of erythrocyte membranes) and various plant cell wall polysaccharides. It is found in xyloglucans and rhamnogalacturonans I and II. Fucosylation is performed by fucosyltransferases which require the activated form GDP-L-fucose (GDP-Fuc) as the donor substrate. The formation of UDP-Fuc occurs via two routes: a) a de novo synthesis route from GDP-D-mannose (this pathway), and b) a salvage pathway leading to the formation of UDP-Fuc from free L-fucose (GDP-L-fucose biosynthesis II (from L-fucose)). Key Notes on the Enzymes: The de novo synthesis of GDP-Fuc from GDP-D-mannose (GDP-Man) comprises three catalytic steps, a 4,6-dehydration, a 3,5-epimerization, and a 4-reduction. The first reaction step is catalyzed by GDP-D-mannose-4,6-dehydratase which involved the formation of the intermediate GDP-4-keto-6-deoxy-D-mannose. In Arabidopsis, the MUR1 encodes a protein which was shown to possess this catalytic activity. In Arabidopsis, E.coli and humans, the second and third reactions steps have been shown to be catalyzed by a single bifunctional polypeptide: GDP-4-keto-6-deoxymannose-3,5-epimerase-4-reductase [PMID 12881408, 9525924, 8910301]. The coexpression of Arabidopsis thaliana MUR1 and GER1 (encoding for GDP-4-keto-6-deoxymannose-3,5-epimerase-4-reductase) genes in yeast cells led to the production of GDP-Fuc from GDP-Man [PMID 12881408].
